CTP biosynthesis via de novo pathway in Nocardia donostiensis

Class: Pyrimidine metabolism. Proteins placed by automatic annotation (unreviewed entries).

Sub-pathway: UDP from UMP (UMPK route)
Step 1 of 1: UMP kinase (EC 2.7.4.22). Genes: pyrH (B0T46_08360, A0A1W0AXC4)
  UMP + ATP = UDP + ADP [RHEA:24400]

Sub-pathway: CTP from UDP
Step 2 of 2: CTP synthase (glutamine hydrolyzing) (EC 6.3.4.2). Genes: pyrG (B0T46_09685, A0A1V2TGY1)
  UTP + L-glutamine + ATP + H2O = CTP + L-glutamate + ADP + phosphate + 2 H(+) [RHEA:26426]
  L-glutamine + H2O = L-glutamate + NH4(+) [RHEA:15889]
  UTP + NH4(+) + ATP = CTP + ADP + phosphate + 2 H(+) [RHEA:16597]
